Organism: Homo sapiens
Evidence: text mining, prediction, high-throughput screens or automatic expansion of pathway diagrams; not curated as such by hand

Text-mined or predicted regulation:
GAK (Cyclin-G-associated kinase) acts on [this gene product] [REACH, Sparser; PMID 30623173]
RPS6KA1 (Ribosomal protein S6 kinase alpha-1) acts on [this gene product] [NetworKIN; PMID 17570479]
TP73 (Tumor protein p73) regulates transcription of [this gene product] [HTRIdb, ReMap, DoRothEA confidence D; PMID 21245298]
Transcription factors without a cited paper, each regulates transcription of [this gene product]: AHR, ARNT, ATF2, BATF, BCL11A, BMAL1, CEBPB, CREB1, CREM, DUX4, EBF1, ELF1, EOMES, ERG, FLI1, FOSL1, FOSL2, FOXA2, FOXM1, FOXP1, GABPA, GATA6, GTF2B, HOXA9, HOXB13, IRF4, JUN, JUNB, JUND, KLF4, KLF9, MAFB, MAFF, MAFK, MAX, MEIS1, MXI1, MYB, MYC, MYCN, MYOD1, NANOG, NCOA2, NCOA3, NFIC, NME2, NR4A1, OTX2, PAX5, PAX6, PBX3, PDX1, POU2F2, POU4F2, POU5F1, PRDM1, RELA, RFX5, RUNX2, RUNX3, RXRA, SETDB1, SIX2, SMAD4, SOX11, SOX2, STAT3, TAL1, TBX21, TCF12, TCF4, TCF7, TCF7L2, TEAD4, TERF1, TERF2, TFAP2A, TWIST1, XBP1, YY1, ZNF217, ZNF750, ZNF92 [ReMap, DoRothEA confidence D]; CDX2, CLOCK, LEF1, MEF2A, MEF2C, PGR, POU2F1, TP63 [HOCOMOCO, ReMap, DoRothEA confidence C]; CEBPA, ESR1, FOXA1, GATA2, GATA3, HIF1A, RUNX1, SPI1, TFAP2C, TP53 [PAZAR, ReMap, DoRothEA confidence B]; CTCF, EGR1, FOS, HNF4A, PRDM14, STAT1 [PAZAR, DoRothEA confidence D]; FOXO1, NR3C1, RBPJ, SRF [JASPAR, ReMap, DoRothEA confidence C]; STAT5B [ARACNe-GTEx, ReMap, DoRothEA confidence C]
Phosphorylation at Thr249 by GAK [REACH, Sparser; PMID 30623173]
Phosphorylation at Ser1585 by RPS6KA1 [KEA; PMID 17570479]

Target: SIPA1L1
Identifier: O43166
Protein name: Signal-induced proliferation-associated 1-like protein 1